Menaquinone biosynthesis in Thermogladius calderae 1633

Genome GCF_000264495.1 (Crenarchaeota); 1 of 12 orthologous groups present.

- MenH, 2-succinyl-6-hydroxy-2,4-cyclohexadiene-1-carboxylate synthase (COG0596; EC 4.2.99.20): TCELL_RS06370 (WP_048163360.1, 201 aa)
  5-enolpyruvoyl-6-hydroxy-2-succinyl-cyclohex-3-ene-1-carboxylate = (1R,6R)-6-hydroxy-2-succinyl-cyclohexa-2,4-diene-1-carboxylate + pyruvate
Not found in this genome: MenF (COG1169), MenD (COG1165), MenC (COG1441), MenE/FadK (COG0318), MenB (COG0447), FadM (COG0824), MenA (COG1575), MqnA (COG1427), Add (COG1816), MtnN (COG0775), MqnD (COG2107)
